TRNA-queuosine biosynthesis in Fuscibacter oryzae

Class: tRNA modification. Proteins placed by automatic annotation (unreviewed entries).

Member: preQ1 synthase (EC 1.7.1.13). Genes: queF (JI744_17250, A0A8J7MT46)
  7-aminomethyl-7-carbaguanine + 2 NADP(+) = 7-cyano-7-carbaguanine + 2 NADPH + 3 H(+) [RHEA:13409]
Member: tRNA-guanosine(34) preQ1 transglycosylase (EC 2.4.2.29). Genes: tgt (JI744_18250, A0A8J7MRM0)
  7-aminomethyl-7-carbaguanine + guanosine(34) in tRNA = 7-aminomethyl-7-carbaguanosine(34) in tRNA + guanine [RHEA:24104]
Member: S-adenosylmethionine:tRNA ribosyltransferase-isomerase (EC 2.4.99.17). Genes: queA (JI744_07325, A0A8J7MPB5)
  7-aminomethyl-7-carbaguanosine(34) in tRNA + S-adenosyl-L-methionine = epoxyqueuosine(34) in tRNA + adenine + L-methionine + 2 H(+) [RHEA:32155]
Member: epoxyqueuosine reductase (EC 1.17.99.6). Genes: queG (JI744_08650, A0A8J7MU60)
  epoxyqueuosine(34) in tRNA + AH2 = queuosine(34) in tRNA + A + H2O [RHEA:32159]
